Organism: Opitutae bacterium ISCC 51, genome GCA_014529665.2 (Verrucomicrobiota); 5 of 5 orthologous groups of one pathway present.

- GcvP1, Glycine cleavage system protein P (pyridoxal-binding), N-terminal domain (COG0403; EC 1.4.4.2): F7C95_20780 (QXD24304.1, 1000 aa)
- GcvP2, Glycine cleavage system protein P (pyridoxal-binding), C-terminal domain (COG1003; EC 1.4.4.2): F7C95_20780 (QXD24304.1, 1000 aa)
- GcvT, Glycine cleavage system protein T (aminomethyltransferase) (COG0404; EC 2.1.2.10): F7C95_20600 (QXD24270.1, 366 aa)
- GcvH, Glycine cleavage system protein H (lipoate-binding) (COG0509): F7C95_20605 (QXD24271.1, 128 aa)
- Lpd, Dihydrolipoyl dehydrogenase (COG1249; EC 1.8.1.4): F7C95_03190 (QXD24925.1, 465 aa), F7C95_11260 (QXD22530.1, 464 aa), F7C95_13185 (QXD22889.1, 466 aa)

Pathway or system: Glycine cleavage.
